L-cysteine biosynthesis in Pararhizobium antarcticum

Class: Amino-acid biosynthesis. Proteins placed by automatic annotation (unreviewed entries).

Sub-pathway: L-cysteine from L-serine
Step 1 of 2: serine O-acetyltransferase (EC 2.3.1.30). Genes: AX760_08675 (A0A657LLX4)
  L-serine + acetyl-CoA = O-acetyl-L-serine + CoA [RHEA:24560]
